Tyrosine, Tryptophan, and Phenylalanine Metabolism in Labrenzia suaedae DSM 22153
Subsystem of EMBL GEMs Labrenzia suaedae DSM 22153, a genome-scale metabolic model of Labrenzia suaedae DSM 22153. It holds 21 reactions and 28 genes.
The model file names no subsystems; reactions are grouped by the subsystem or pathway that their identifiers have in BiGG, VMH, KEGG or MetaCyc, so a group may be only a fragment of its pathway.

1. 3-deoxy-D-arabino-heptulosonate 7-phosphate synthetase, EC 2.5.1.54
   D-Erythrose 4-phosphate + H2O + Phosphoenolpyruvate -> 2-Dehydro-3-deoxy-D-arabino-heptonate 7-phosphate + Phosphate  (cytosol)
   Genes: WP_073014354.1

2. 3-dehydroquinate synthase, EC 4.2.3.4
   2-Dehydro-3-deoxy-D-arabino-heptonate 7-phosphate -> 3-Dehydroquinate + Phosphate  (cytosol)
   Genes: WP_073014592.1

3. 3-dehydroquinate dehydratase, irreversible, EC 4.2.1.10
   3-Dehydroquinate -> 3-Dehydroshikimate + H2O  (cytosol)
   Genes: WP_073010912.1

4. Shikimate dehydrogenase, EC 1.1.1.282
   3-Dehydroshikimate + H+ + NADPH <-> NADP+ + Shikimate  (cytosol)
   Genes: WP_073009178.1 or WP_073014061.1 or WP_073014541.1

5. Shikimate kinase, EC 2.7.1.71
   ATP + Shikimate -> ADP + H+ + Shikimate 5-phosphate  (cytosol)
   Genes: WP_073014591.1

6. 3-phosphoshikimate 1-carboxyvinyltransferase, EC 2.5.1.19
   Phosphoenolpyruvate + Shikimate 5-phosphate <-> 5-O-(1-Carboxyvinyl)-3-phosphoshikimate + Phosphate  (cytosol)
   Genes: WP_073010627.1

7. Chorismate synthase, EC 4.2.3.5
   5-O-(1-Carboxyvinyl)-3-phosphoshikimate -> Chorismate + Phosphate  (cytosol)
   Genes: WP_073008950.1

8. Anthranilate synthase, EC 4.1.3.27
   Chorismate + L-Glutamine -> Anthranilate + L-Glutamate + H+ + Pyruvate  (cytosol)
   Genes: WP_073010038.1

9. Anthranilate phosphoribosyltransferase, EC 2.4.2.18
   Anthranilate + 5-Phospho-alpha-D-ribose 1-diphosphate -> Diphosphate + N-(5-Phospho-D-ribosyl)anthranilate  (cytosol)
   Genes: WP_073010038.1 or WP_073014130.1

10. Phosphoribosylanthranilate isomerase (irreversible), EC 5.3.1.24
   N-(5-Phospho-D-ribosyl)anthranilate -> 1-(2-Carboxyphenylamino)-1-deoxy-D-ribulose 5-phosphate  (cytosol)
   Genes: WP_073014526.1

11. Indole-3-glycerol-phosphate synthase, EC 4.1.1.48
   1-(2-Carboxyphenylamino)-1-deoxy-D-ribulose 5-phosphate + H+ -> C'-(3-Indolyl)-glycerol 3-phosphate + CO2 + H2O  (cytosol)
   Genes: WP_073014131.1

12. Tryptophan synthase (indoleglycerol phosphate), EC 4.2.1.20
   C'-(3-Indolyl)-glycerol 3-phosphate + L-Serine -> Glyceraldehyde 3-phosphate + H2O + L-Tryptophan  (cytosol)
   Genes: WP_073014523.1 and WP_073014525.1

13. Tryptophan synthase (indoleglycerol phosphate), EC 4.2.1.20
   C'-(3-Indolyl)-glycerol 3-phosphate -> Glyceraldehyde 3-phosphate + Indole  (cytosol)
   Genes: WP_073014523.1

14. Tryptophan synthase (indole), EC 4.2.1.20
   Indole + L-Serine -> H2O + L-Tryptophan  (cytosol)
   Genes: WP_073014525.1

15. Phenylalanine transaminase, EC 2.6.1.9
   2-Oxoglutarate + L-Phenylalanine <-> L-Glutamate + Phenylpyruvate  (cytosol)
   Genes: WP_073008829.1 or WP_073009339.1 or WP_073009671.1 or WP_073013826.1 or WP_073013835.1 or WP_073013899.1 or WP_073015015.1 or WP_084082089.1 or WP_084082100.1

16. Tyrosine transaminase, EC 2.6.1.1, 2.6.1.5, 2.6.1.57
   2-Oxoglutarate + L-Tyrosine <-> 3-(4-Hydroxyphenyl)pyruvate + L-Glutamate  (cytosol)
   Genes: WP_073008829.1 or WP_073009339.1 or WP_073013826.1 or WP_073013899.1 or WP_073015015.1 or WP_084082089.1 or WP_084082100.1

17. Indolepyruvate ferredoxin oxidoreductase (phenylpyvurate)
   CoA + Phenylpyruvate + Ferredoxin (oxidized form 4:2) <-> CO2 + H+ + Phenylacetyl-CoA + Ferredoxin (reduced form 4:2)  (cytosol)

18. Chorismate mutase, EC 5.4.99.5
   Chorismate -> Prephenate  (cytosol)
   Genes: WP_073014579.1 or WP_073014606.1

19. Prephenate dehydrogenase, EC 1.3.1.12
   NAD+ + Prephenate -> 3-(4-Hydroxyphenyl)pyruvate + CO2 + NADH  (cytosol)
   Genes: WP_073010627.1 or WP_073014580.1 or WP_073014606.1

20. Prephenate dehydratase, EC 4.2.1.91
   H+ + Prephenate -> CO2 + H2O + Phenylpyruvate  (cytosol)
   Genes: WP_073007484.1 or WP_073014579.1

21. Indole 3 pyruvate decarboxylase, EC 4.1.1.74
   H+ + Indolepyruvate <-> CO2 + Indole 3 acetaldehyde  (cytosol)